One subsystem of EMBL GEMs Xanthomonas maliensis M97, a genome-scale metabolic model of Xanthomonas maliensis M97: 14 reactions and 11 genes.
The model file names no subsystems; reactions are grouped by the subsystem or pathway that their identifiers have in BiGG, VMH, KEGG or MetaCyc, so a group may be only a fragment of its pathway.

- D-Glucose 6-phosphate + NADP+ <-> 6-phospho-D-glucono-1,5-lactone + H+ + NADPH in the cytosol. Glucose 6-phosphate dehydrogenase (EC 1.1.1.49), encoded by WP_022974227.1.
- 6-phospho-D-glucono-1,5-lactone + H2O -> 6-Phospho-D-gluconate + H+ in the cytosol. 6-phosphogluconolactonase (EC 3.1.1.31), encoded by WP_022974229.1.
- 6-Phospho-D-gluconate -> 2-Dehydro-3-deoxy-D-gluconate 6-phosphate + H2O in the cytosol. 6-phosphogluconate dehydratase (EC 4.2.1.12), encoded by WP_022974230.1.
- 2-Dehydro-3-deoxy-D-gluconate 6-phosphate -> Glyceraldehyde 3-phosphate + Pyruvate in the cytosol. 2-dehydro-3-deoxy-phosphogluconate aldolase (EC 4.1.2.55), encoded by WP_022974231.1.
- Glyceraldehyde 3-phosphate + Sedoheptulose 7-phosphate <-> D-Erythrose 4-phosphate + D-Fructose 6-phosphate in the cytosol. Transaldolase (EC 2.2.1.2), encoded by WP_022972036.1.
- Sedoheptulose 1,7-bisphosphate <-> Dihydroxyacetone phosphate + D-Erythrose 4-phosphate in the cytosol. Sedoheptulose 1,7-bisphosphate D-glyceraldehyde-3-phosphate-lyase (EC 4.1.2.13), no gene assigned.
- D-Erythrose 4-phosphate + D-Xylulose 5-phosphate <-> D-Fructose 6-phosphate + Glyceraldehyde 3-phosphate in the cytosol. Transketolase (EC 2.2.1.1), encoded by WP_022970854.1.
- Alpha-D-Ribose 5-phosphate + D-Xylulose 5-phosphate <-> Glyceraldehyde 3-phosphate + Sedoheptulose 7-phosphate in the cytosol. Transketolase (EC 2.2.1.1), encoded by WP_022970854.1.
- ATP + Sedoheptulose 7-phosphate -> ADP + H+ + Sedoheptulose 1,7-bisphosphate in the cytosol. Phosphofructokinase (s7p) (EC 2.7.1.11), encoded by WP_022972660.1.
- 6-Phospho-D-gluconate + NADP+ -> CO2 + NADPH + D-Ribulose 5-phosphate in the cytosol. Phosphogluconate dehydrogenase (EC 1.1.1.44), encoded by WP_031339232.1.
- D-Ribulose 5-phosphate <-> D-Xylulose 5-phosphate in the cytosol. Ribulose 5-phosphate 3-epimerase (EC 5.1.3.1), encoded by WP_038222370.1.
- Alpha-D-Ribose 5-phosphate <-> D-Ribulose 5-phosphate in the cytosol. Ribose-5-phosphate isomerase (EC 5.3.1.6), encoded by WP_022972900.1.
- D-Glucose 6-phosphate <-> Beta D glucose 6 phosphate in the cytosol. Glucose 6 phosphate isomerase (EC 5.3.1.9), encoded by WP_022971929.1.
- NADP+ + Beta D glucose 6 phosphate -> 6-phospho-D-glucono-1,5-lactone + H+ + NADPH in the cytosol. Beta-D-Glucose-6-phosphate NADP+ 1-oxoreductase (EC 1.1.1.49), encoded by WP_022974227.1.

Genes: WP_022974231.1, WP_022974230.1, WP_022974227.1, WP_022971929.1, WP_031339232.1, WP_022972660.1, WP_022974229.1, WP_038222370.1, WP_022972900.1, WP_022972036.1, WP_022970854.1

Subsystem: Pentose phosphate pathway